Protein glycosylation in Cohnella xylanilytica

Class: Protein modification. Proteins placed by automatic annotation (unreviewed entries).

Member: GDP-Man:Man2GlcNAc2-PP-dolichol alpha-1,6-mannosyltransferase (EC 2.4.1.257); GDP-Man:Man1GlcNAc2-PP-dolichol alpha-1,3-mannosyltransferase (EC 2.4.1.132). Genes: H7B90_17755 (A0A841U1D6)
  an alpha-D-Man-(1->3)-beta-D-Man-(1->4)-beta-D-GlcNAc-(1->4)-alpha-D-GlcNAc-diphospho-di-trans,poly-cis-dolichol + GDP-alpha-D-mannose = an alpha-D-Man-(1->3)-[alpha-D-Man-(1->6)]-beta-D-Man-(1->4)-beta-D-GlcNAc-(1->4)-alpha-D-GlcNAc-diphospho-di-trans,poly-cis-dolichol + GDP + H(+) [RHEA:29519]
  a beta-D-Man-(1->4)-beta-D-GlcNAc-(1->4)-alpha-D-GlcNAc-diphospho-di-trans,poly-cis-dolichol + GDP-alpha-D-mannose = an alpha-D-Man-(1->3)-beta-D-Man-(1->4)-beta-D-GlcNAc-(1->4)-alpha-D-GlcNAc-diphospho-di-trans,poly-cis-dolichol + GDP + H(+) [RHEA:29515]
Other members. Genes: H7B90_11820 (A0A841TYP1)
